Pathway: Proteasome - Panthera pardus (leopard)
KEGG pathway ppad03050
Organism: Panthera pardus (leopard) (Eukaryotes > Animals > Mammals > Carnivora)
Genes are placed on KEGG's reference pathway by orthology. The organism may not use every step.
Class: Genetic Information Processing > Folding, sorting and degradation

The proteasome is a protein-destroying apparatus involved in many essential cellular functions, such as regulation of cell cycle, cell differentiation, signal transduction pathways, antigen processing for appropriate immune responses, stress signaling, inflammatory responses, and apoptosis. It is capable of degrading a variety of cellular proteins in a rapid and timely fashion and most substrate proteins are modified by ubiquitin before their degradation by the proteasome. The proteasome is a large protein complex consisting of a proteolytic core called the 20S particle and ancillary factors that regulate its activity in various ways. The most common form is the 26S proteasome containing one 20S core particle and two 19S regulatory particles that enable the proteasome to degrade ubiquitinated proteins by an ATP-dependent mechanism. Another form is the immunoproteasome containing two 11S regulatory particles, PA28 alpha and PA28 beta, which are induced by interferon gamma under the conditions of intensified immune response. Other regulatory particles include PA28 gamma and PA200. Although PA28 gamma also belongs to a family of activators of the 20S proteasome, it is localized within the nucleus and forms a homoheptamer. PA28 gamma has been implicated in the regulation of cell cycle progression and apoptosis. PA200 has been identified as a large nuclear protein that stimulates proteasomal hydrolysis of peptides.

## Genes
  PSMA1 (109271171): 20S proteasome subunit alpha 6 [K02725; EC 3.4.25.1]
  PSMA2 (109268003): 20S proteasome subunit alpha 2 [K02726; EC 3.4.25.1]
  PSMA3 (109268412): 20S proteasome subunit alpha 7 [K02727; EC 3.4.25.1]
  PSMA4 (109273597): 20S proteasome subunit alpha 3 [K02728; EC 3.4.25.1]
  PSMA5 (109271991): 20S proteasome subunit alpha 5 [K02729; EC 3.4.25.1]
  PSMA6 (109253321): 20S proteasome subunit alpha 1 [K02730; EC 3.4.25.1]
  PSMA7 (109253441): proteasome subunit alpha type-7 [K02731; EC 3.4.25.1]
  PSMA8 (109276470): proteasome subunit alpha type-7-like [K02731; EC 3.4.25.1]
  PSMB1 (109245456): 20S proteasome subunit beta 6 [K02732; EC 3.4.25.1]
  PSMB10 (109270746): 20S proteasome subunit beta 10 [K02733; EC 3.4.25.1]
  109270747: 20S proteasome subunit beta 10 [K02733; EC 3.4.25.1]
  PSMB2 (109255498): 20S proteasome subunit beta 4 [K02734; EC 3.4.25.1]
  PSMB3 (109247396): 20S proteasome subunit beta 3 [K02735; EC 3.4.25.1]
  PSMB4 (109257007): 20S proteasome subunit beta 7 [K02736; EC 3.4.25.1]
  PSMB5 (109255037): 20S proteasome subunit beta 5 [K02737; EC 3.4.25.1]
  PSMB6 (109246008): 20S proteasome subunit beta 1 [K02738; EC 3.4.25.1]
  PSMB7 (109250189): 20S proteasome subunit beta 2 [K02739; EC 3.4.25.1]
  PSMB8 (109271412): 20S proteasome subunit beta 8 [K02740; EC 3.4.25.1]
  PSMB9 (109271413): 20S proteasome subunit beta 9 [K02741; EC 3.4.25.1]
  PSMD2 (109275227): 26S proteasome regulatory subunit N1 [K03028]
  PSMD4 (109256995): 26S proteasome regulatory subunit N10 [K03029]
  PSMD14 (109271912): 26S proteasome non-ATPase regulatory subunit 14 [K03030]
  PSMD8 (109256649): 26S proteasome regulatory subunit N12 [K03031]
  PSMD1 (109264923): 26S proteasome regulatory subunit N2 [K03032]
  PSMD3 (109247431): 26S proteasome regulatory subunit N3 [K03033]
  PSMD12 (109277066): 26S proteasome regulatory subunit N5 [K03035]
  PSMD11 (109251911): 26S proteasome regulatory subunit N6 [K03036]
  PSMD6 (109279132): 26S proteasome regulatory subunit N7 [K03037]
  PSMD7 (109270692): 26S proteasome regulatory subunit N8 [K03038]
  PSMD13 (109259794): 26S proteasome regulatory subunit N9 [K03039]
  PSMC2 (109268118): 26S proteasome regulatory subunit T1 [K03061]
  PSMC1 (109274447): 26S proteasome regulatory subunit T2 [K03062]
  PSMC4 (109256642): 26S proteasome regulatory subunit T3 [K03063]
  PSMC6 (109268466): 26S proteasome regulatory subunit T4 [K03064]
  PSMC3 (109245124): 26S proteasome regulatory subunit T5 [K03065]
  PSMC5 (109277101): 26S proteasome regulatory subunit T6 [K03066]
  IFNG (109270472): interferon gamma [K04687]
  ADRM1 (109253437): 26S proteasome regulatory subunit N13 [K06691]
  PSMD9 (109277696): 26S proteasome regulatory subunit N4 [K06693]
  PSME1 (109254999): proteasome activator subunit 1 (PA28 alpha) [K06696]
  PSME2 (109255001): proteasome activator subunit 2 (PA28 beta) [K06697]
  PSME3 (109258540): proteasome activator subunit 3 (PA28 gamma) [K06698]
  PSME4 (109250247): proteasome activator subunit 4 [K06699]
  PSMF1 (109272633): proteasome inhibitor subunit 1 (PI31) [K06700]
  109263230: 26S proteasome complex subunit DSS1-like [K10881]
  PSMB11 (109254944): 20S proteasome subunit beta 11 [K11598; EC 3.4.25.1]
  POMP (109266121): proteasome maturation protein [K11599]
